A KEGG organism pathway
Organism: Necator americanus (New World hookworm) (Eukaryotes > Animals > other Ecdysozoa > Nematodes)
Projected from a reference pathway through KEGG orthologs, so not all of it need apply to this organism.

Reactions
  Phosphatidate => 1,2-Diacyl-sn-glycerol. Phosphatidate + H2O <=> 1,2-Diacyl-sn-glycerol + Orthophosphate (R02239, EC 3.1.3.4). Catalysed by phospholipid phosphatase: NECAME_00337, NECAME_03939; phosphatidate phosphatase LPIN: NECAME_08142.
  1,2-Diacyl-sn-glycerol => Phosphatidate. ATP + 1,2-Diacyl-sn-glycerol <=> ADP + Phosphatidate (R02240, EC 2.7.1.107). Catalysed by diacylglycerol kinase (ATP): NECAME_02944, NECAME_04055, NECAME_06680, NECAME_08398, NECAME_09680.
  Phosphatidylcholine => Choline phosphate + 1,2-Diacyl-sn-glycerol. Phosphatidylcholine + H2O <=> 1,2-Diacyl-sn-glycerol + Choline phosphate (R01312, EC 3.1.4.3). Catalysed by phospholipase C: NECAME_18973.
  sn-Glycerol 3-phosphate <=> Glycerone phosphate. sn-Glycerol 3-phosphate + NAD+ <=> Glycerone phosphate + NADH + H+ (R00842, EC 1.1.1.8). Catalysed by glycerol-3-phosphate dehydrogenase (NAD+): NECAME_16134.
  Glycerone phosphate => Acylglycerone phosphate. Acyl-CoA + Glycerone phosphate <=> CoA + Acylglycerone phosphate (R01013, EC 2.3.1.42). Catalysed by glyceronephosphate O-acyltransferase: NECAME_02161.
  1-Acyl-sn-glycerol 3-phosphate => Phosphatidate. Phosphatidate + CoA <=> 1-Acyl-sn-glycerol 3-phosphate + Acyl-CoA (R02241, EC 2.3.1.51). Catalysed by lysophosphatidate acyltransferase: NECAME_01958, NECAME_08023; lysocardiolipin and lysophospholipid acyltransferase: NECAME_03035, NECAME_16295, NECAME_16297; lysophospholipid acyltransferase 1/2: NECAME_00601; lysophosphatidiate acyltransferase: NECAME_10945.
  sn-Glycerol 3-phosphate <=> Glycerone phosphate. sn-Glycerol 3-phosphate + FAD <=> Glycerone phosphate + FADH2 (R00848, EC 1.1.5.3). Catalysed by glycerol-3-phosphate dehydrogenase: NECAME_05425, NECAME_13482.
  sn-Glycerol 3-phosphate => 1-Acyl-sn-glycerol 3-phosphate. sn-Glycerol 3-phosphate + Acyl-CoA <=> 1-Acyl-sn-glycerol 3-phosphate + CoA (R00851, EC 2.3.1.15). Catalysed by glycerol-3-phosphate O-acyltransferase 1/2: NECAME_06438; glycerol-3-phosphate O-acyltransferase 3/4: NECAME_06874, NECAME_07396.
  Phosphatidylethanolamine => Ethanolamine phosphate + 1,2-Diacyl-sn-glycerol. Phosphatidylethanolamine + H2O <=> 1,2-Diacyl-sn-glycerol + Ethanolamine phosphate (R02052, EC 3.1.4.3). Catalysed by phospholipase C: NECAME_18973.
  1-Acyl-sn-glycero-3-phosphoethanolamine => Phosphatidylethanolamine. Phosphatidylethanolamine + CoA <=> 1-Acyl-sn-glycero-3-phosphoethanolamine + Acyl-CoA (R04480, EC 2.3.1.23). Catalysed by lysophospholipid acyltransferase 1/2: NECAME_00601.
  Phosphatidylglycerol => 1,2-Diacyl-sn-glycerol + 1,2-Diacyl-sn-glycerol. Phosphatidylglycerol + H2O <=> 1,2-Diacyl-sn-glycerol + sn-Glycerol 3-phosphate (R02027, EC 3.1.4.3). Catalysed by phospholipase C: NECAME_18973.
  Monolysocardiolipin => Cardiolipin. Acyl-CoA + Monolysocardiolipin <=> CoA + Cardiolipin (R09037, EC 2.3.1.-). Catalysed by lysocardiolipin and lysophospholipid acyltransferase: NECAME_03035, NECAME_16295, NECAME_16297.
  1-Acylglycerophosphoinositol => 1-Phosphatidyl-D-myo-inositol. Acyl-CoA + 1-Acylglycerophosphoinositol <=> CoA + 1-Phosphatidyl-D-myo-inositol (R09034, EC 2.3.1.-). Catalysed by lysocardiolipin and lysophospholipid acyltransferase: NECAME_03035, NECAME_16295, NECAME_16297.
  1-Acyl-sn-glycero-3-phosphoserine => Phosphatidylserine. Acyl-CoA + 1-Acyl-sn-glycero-3-phosphoserine <=> CoA + Phosphatidylserine (R09035, EC 2.3.1.-). Catalysed by lysophospholipid acyltransferase 1/2: NECAME_00601.
  1-Acyl-sn-glycero-3-phosphoglycerol => Phosphatidylglycerol. Acyl-CoA + 1-Acyl-sn-glycero-3-phosphoglycerol <=> CoA + Phosphatidylglycerol (R09036, EC 2.3.1.-). Catalysed by lysocardiolipin and lysophospholipid acyltransferase: NECAME_03035, NECAME_16295, NECAME_16297.

Compounds on the reference map, across all species
Acyl-CoA; L-Serine; Acetaldehyde; sn-Glycerol 3-phosphate; Glycerone phosphate; Choline; Phosphatidylcholine; Ethanolamine; CDP-diacylglycerol; CDP-choline; Phosphatidylglycerol; Ethanolamine phosphate; Phosphatidylethanolamine; Phosphatidate; CDP-glycerol; CDP-ethanolamine; Choline phosphate; sn-Glycerol 1-phosphate; 1,2-Diacyl-sn-glycerol; sn-Glycero-3-phosphocholine; 1-Acyl-sn-glycerol 3-phosphate; 1-Phosphatidyl-D-myo-inositol; N-Methylethanolamine phosphate; sn-Glycero-3-phosphoethanolamine; Phosphatidyl-N-methylethanolamine; Acetylcholine; Phosphatidylserine; Acylglycerone phosphate; 1-Acylglycerophosphoinositol; L-Serine-phosphoethanolamine; Phosphatidylglycerophosphate; 2-Acyl-sn-glycerol 3-phosphate; 1-Acyl-sn-glycero-3-phosphocholine; 2-Acyl-sn-glycero-3-phosphocholine; Phosphatidyl-N-dimethylethanolamine; 1-Acyl-sn-glycero-3-phosphoethanolamine; 3-(O-Geranylgeranyl)-sn-glycerol 1-phosphate; 2,3-Bis-(O-geranylgeranyl)-sn-glycerol 1-phosphate; 2-Acyl-sn-glycero-3-phosphoethanolamine; 2-Acyl-sn-glycero-3-phosphoserine; Aminoacyl-phosphatidylglycerol; Cardiolipin; Triethanolamine; Diethanolamine; Phosphodimethylethanolamine; CDP-2,3-bis-(O-geranylgeranyl)-sn-glycerol; 1-Acyl-sn-glycero-3-phosphoserine; 1-Acyl-sn-glycero-3-phosphoglycerol; Monolysocardiolipin; Diacylglycerylhomoserine; Diacylglyceryl-N,N,N-trimethylhomoserine; 2,3-Bis-(O-geranylgeranyl)-sn-glycero-1-phospho-L-serine; 2,3-Bis-(O-phytanyl)-sn-glycerol 1-phosphate; Heptaprenylglyceryl phosphate; Heptaprenylglycerol; Diacetylheptaprenylglycerol

The pathway described above: Glycerophospholipid metabolism - Necator americanus (New World hookworm)
KEGG pathway nai00564
Class: Metabolism > Lipid metabolism

Modules complete in this genome
  Phosphatidylethanolamine (PE) biosynthesis, ethanolamine => PE (M00092)

Related pathways
  Glycolysis / Gluconeogenesis; Glycine, serine and threonine metabolism; Glycerolipid metabolism; Inositol phosphate metabolism; Glycosylphosphatidylinositol (GPI)-anchor biosynthesis; Ether lipid metabolism; Pyruvate metabolism
